Pathway: Ubiquinone and other terpenoid-quinone biosynthesis - Leucoraja erinaceus (little skate)
KEGG pathway leri00130
Organism: Leucoraja erinaceus (little skate) (Eukaryotes > Animals > other Vertebrates > Cartilaginous fishes)
Genes are placed on KEGG's reference pathway by orthology. The organism may not use every step.
Class: Metabolism > Metabolism of cofactors and vitamins

Ubiquinone (UQ), also called coenzyme Q, and plastoquinone (PQ) are electron carriers in oxidative phosphorylation and photosynthesis, respectively. The quinoid nucleus of ubiquinone is derived from the shikimate pathway; 4-hydroxybenzoate is directly formed from chorismate in bacteria, while it can be formed from either chorismate or tyrosine in yeast. The following biosynthesis of terpenoid moiety involves reactions of prenylation, decarboxylation, and three hydroxylations alternating with three methylations. The order of these reactions are somewhat different between bacteria and yeast. Phylloquinone (vitamin K1), menaquinone (vitamin K2), and tocopherol (vitamin E) are fat-soluble vitamins. Phylloquinone is a compound present in all photosynthetic plants serving as a cofactor for photosystem I-mediated electron transport. Menaquinone is an obligatory component of the electron-transfer pathway in bacteria.

## Ubiquinone biosynthesis, eukaryotes, 4-hydroxybenzoate + polyprenyl-PP => ubiquinone (module M00128, complete in this genome)
Step 1: 4-Hydroxybenzoate + all-trans-Polyprenyl diphosphate => 4-Hydroxy-3-polyprenylbenzoate. all-trans-Polyprenyl diphosphate + 4-Hydroxybenzoate <=> 4-Hydroxy-3-polyprenylbenzoate + Diphosphate (R05000, EC 2.5.1.39). Catalysed by 4-hydroxybenzoate polyprenyltransferase: coq2 (129699585).
Step 2: 4-Hydroxy-3-polyprenylbenzoate => 3,4-Dihydroxy-5-polyprenylbenzoate. 4-Hydroxy-3-polyprenylbenzoate + 2 Reduced [2Fe-2S] ferredoxin + Oxygen + 2 H+ <=> 3,4-Dihydroxy-5-polyprenylbenzoate + 2 Oxidized [2Fe-2S] ferredoxin + H2O (R08770, EC 1.14.15.45). Catalysed by 4-hydroxy-3-polyprenylbenzoate 5-hydroxylase / 2-methoxy-6-polyprenylphenol 4-hydroxylase: coq6 (129700018).
Step 3: 3,4-Dihydroxy-5-polyprenylbenzoate => 3-Methoxy-4-hydroxy-5-polyprenylbenzoate. 3,4-Dihydroxy-5-polyprenylbenzoate + S-Adenosyl-L-methionine <=> 3-Methoxy-4-hydroxy-5-polyprenylbenzoate + S-Adenosyl-L-homocysteine (R08771, EC 2.1.1.114). Catalysed by polyprenyldihydroxybenzoate methyltransferase / 3-demethylubiquinol 3-O-methyltransferase: coq3 (129697381).
Step 4: 3-Methoxy-4-hydroxy-5-polyprenylbenzoate => 2-Polyprenyl-6-methoxyphenol. 3-Methoxy-4-hydroxy-5-polyprenylbenzoate <=> 2-Polyprenyl-6-methoxyphenol + CO2 (R08772, EC 4.1.1.130). Catalysed by 4-hydroxy-3-methoxy-5-polyprenylbenzoate decarboxylase: coq4 (129712189).
Step 5: 2-Polyprenyl-6-methoxyphenol => 2-Methoxy-6-all-trans-polyprenyl-1,4-benzoquinol. 2-Polyprenyl-6-methoxyphenol + 2 Reduced [2Fe-2S] ferredoxin + Oxygen + 2 H+ <=> 2-Methoxy-6-all-trans-polyprenyl-1,4-benzoquinol + 2 Oxidized [2Fe-2S] ferredoxin + H2O (R13426, EC 1.14.15.46). Catalysed by 4-hydroxy-3-polyprenylbenzoate 5-hydroxylase / 2-methoxy-6-polyprenylphenol 4-hydroxylase: coq6.
Step 6: 2-Methoxy-6-all-trans-polyprenyl-1,4-benzoquinol => 5-Methoxy-2-methyl-3-(all-trans-polyprenyl)benzene-1,4-diol. S-Adenosyl-L-methionine + 2-Methoxy-6-all-trans-polyprenyl-1,4-benzoquinol <=> S-Adenosyl-L-homocysteine + 5-Methoxy-2-methyl-3-(all-trans-polyprenyl)benzene-1,4-diol (R09737, EC 2.1.1.201). Catalysed by 2-methoxy-6-polyprenyl-1,4-benzoquinol methylase: coq5 (129709129).
Step 7: 5-Methoxy-2-methyl-3-(all-trans-polyprenyl)benzene-1,4-diol <=> 2-Polyprenyl-3-methyl-6-methoxy-1,4-benzoquinone. Reaction R13456. No gene is listed for this step.
Step 8: 2-Polyprenyl-3-methyl-6-methoxy-1,4-benzoquinone => 2-Polyprenyl-3-methyl-5-hydroxy-6-methoxy-1,4-benzoquinone. 2-Polyprenyl-3-methyl-6-methoxy-1,4-benzoquinone + NADH + Oxygen <=> 2-Polyprenyl-3-methyl-5-hydroxy-6-methoxy-1,4-benzoquinone + NAD+ + H2O (R13408, EC 1.14.13.253). Catalysed by 3-demethoxyubiquinone 3-hydroxylase (NADH): coq7 (129706604).
Step 9: 2-Polyprenyl-3-methyl-5-hydroxy-6-methoxy-1,4-benzoquinone <=> Ubiquinone. 2-Polyprenyl-3-methyl-5-hydroxy-6-methoxy-1,4-benzoquinone + S-Adenosyl-L-methionine <=> Ubiquinone + S-Adenosyl-L-homocysteine (R08781, EC 2.1.1.64). Catalysed by polyprenyldihydroxybenzoate methyltransferase / 3-demethylubiquinol 3-O-methyltransferase: coq3.

## Further reactions
* 5-Methoxy-2-methyl-3-(all-trans-polyprenyl)benzene-1,4-diol => 3-Demethylubiquinol. 5-Methoxy-2-methyl-3-(all-trans-polyprenyl)benzene-1,4-diol + Reduced acceptor + Oxygen <=> 3-Demethylubiquinol + Acceptor + H2O (R12067, EC 1.14.99.60). Catalysed by 3-demethoxyubiquinol 3-hydroxylase: coq7.
* Phylloquinol => Vitamin K1 epoxide. Gla protein + Vitamin K1 epoxide + H2O <=> Gla protein precursor + Phylloquinol + CO2 + Oxygen (R05144, EC 4.1.1.90). Catalysed by vitamin K-dependent gamma-carboxylase: ggcx (129713416).
* Vitamin K1 epoxide => Phylloquinone. Phylloquinone + Oxidized dithiothreitol + H2O <=> Vitamin K1 epoxide + Dithiothreitol (R03511, EC 1.17.4.4). Catalysed by vitamin-K-epoxide reductase (warfarin-sensitive): vkorc1l1 (129710805).
* Links 2-Polyprenyl-3-methyl-6-methoxy-1,4-benzoquinone and 2-Polyprenyl-3-methyl-5-hydroxy-6-methoxy-1,4-benzoquinone. 2-Polyprenyl-3-methyl-6-methoxy-1,4-benzoquinone + Reduced acceptor + Oxygen <=> 2-Polyprenyl-3-methyl-5-hydroxy-6-methoxy-1,4-benzoquinone + Acceptor + H2O (R08775, EC 1.14.13.-). Catalysed by 3-demethoxyubiquinol 3-hydroxylase: coq7.
* Menaquinol => 2,3-Epoxymenaquinone. 2,3-Epoxymenaquinone + Gla protein + H2O <=> Menaquinol + Gla protein precursor + CO2 + Oxygen (R09991, EC 4.1.1.90). Catalysed by vitamin K-dependent gamma-carboxylase: ggcx.
* 2,3-Epoxymenaquinone => Menaquinone. 2,3-Epoxymenaquinone + Dithiothreitol <=> Menaquinone + Oxidized dithiothreitol + H2O (R09992, EC 1.17.4.4). Catalysed by vitamin-K-epoxide reductase (warfarin-sensitive): vkorc1l1.
* L-Tyrosine => 3-(4-Hydroxyphenyl)pyruvate. L-Tyrosine + 2-Oxoglutarate <=> 3-(4-Hydroxyphenyl)pyruvate + L-Glutamate (R00734, EC 2.6.1.5). Catalysed by tyrosine aminotransferase: tat (129715082).
* 3-(4-Hydroxyphenyl)pyruvate => Homogentisate. 3-(4-Hydroxyphenyl)pyruvate + Oxygen <=> Homogentisate + CO2 (R02521, EC 1.13.11.27). Catalysed by 4-hydroxyphenylpyruvate dioxygenase: hpda (129710766).
* 2-Hexaprenyl-3-methyl-5-hydroxy-6-methoxy-1,4-benzoquinone => Ubiquinone. 2-Hexaprenyl-3-methyl-5-hydroxy-6-methoxy-1,4-benzoquinone + S-Adenosyl-L-methionine <=> Ubiquinone-6 + S-Adenosyl-L-homocysteine (R02175, EC 2.1.1.64). Catalysed by polyprenyldihydroxybenzoate methyltransferase / 3-demethylubiquinol 3-O-methyltransferase: coq3.
* S-Adenosyl-L-methionine + 3-Demethylubiquinone-9 <=> S-Adenosyl-L-homocysteine + Ubiquinone-9 (R07235, EC 2.1.1.64). Catalysed by polyprenyldihydroxybenzoate methyltransferase / 3-demethylubiquinol 3-O-methyltransferase: coq3.
* 2-Polyprenyl-6-methoxyphenol + Oxygen <=> 2-Polyprenyl-6-methoxy-1,4-benzoquinone + H2O (R08773, EC 1.14.13.-). Catalysed by 4-hydroxy-3-polyprenylbenzoate 5-hydroxylase / 2-methoxy-6-polyprenylphenol 4-hydroxylase: coq6.
* 2-Polyprenyl-6-methoxy-1,4-benzoquinone + S-Adenosyl-L-methionine <=> 2-Polyprenyl-3-methyl-6-methoxy-1,4-benzoquinone + S-Adenosyl-L-homocysteine (R08774). Catalysed by 2-methoxy-6-polyprenyl-1,4-benzoquinol methylase: coq5.

## Compounds on the reference map, across all species
L-Tyrosine; 4-Hydroxybenzoate; p-Coumaroyl-CoA; Chorismate; Geranyl diphosphate; Geranylgeranyl diphosphate; Ubiquinol; trans-Cinnamate; Homogentisate; 4-Coumarate; Menaquinone; Isochorismate; 3-(4-Hydroxyphenyl)pyruvate; Phylloquinone; alpha-Tocopherol; gamma-Tocopherol; 2-Succinylbenzoate; 4-Hydroxybenzoyl-CoA; 2-Succinylbenzoyl-CoA; Phylloquinol; 1,4-Dihydroxy-2-naphthoate; (R)-3-(4-Hydroxyphenyl)lactate; 4-(beta-D-Glucosyloxy)benzoate; all-trans-Nonaprenyl diphosphate; Phytyl diphosphate; 2-Polyprenylphenol; (1R,6R)-6-Hydroxy-2-succinylcyclohexa-2,4-diene-1-carboxylate; Menaquinol; all-trans-Polyprenyl diphosphate; 4-Hydroxy-3-polyprenylbenzoate; Vitamin K1 epoxide; Spirodilactone; Geranylhydroquinone; 2-Phytyl-1,4-naphthoquinone; delta-Tocopherol; beta-Tocopherol; alpha-Tocotrienol; beta-Tocotrienol; gamma-Tocotrienol; delta-Tocotrienol; 1,4-Dihydroxy-2-naphthoyl-CoA; 2-Methyl-6-phytylquinol; 2,3-Dimethyl-5-phytylquinol; 2-Succinyl-5-enolpyruvyl-6-hydroxy-3-cyclohexene-1-carboxylate; Plastoquinol-9; Futalosine; Dehypoxanthine futalosine; Cyclic dehypoxanthine futalosine; 1,4-Dihydroxy-6-naphthoate; Shikonin; 2-Polyprenyl-6-hydroxyphenol; 2-Polyprenyl-6-methoxyphenol; 3,4-Dihydroxy-5-polyprenylbenzoate; 3-Methoxy-4-hydroxy-5-polyprenylbenzoate; 2-Methyl-6-solanyl-1,4-benzoquinol; Geranyl-hydroxybenzoate; 3''-Hydroxy-geranylhydroquinone; Deoxyshikonin; Dihydroechinofuran; Dihydroshikonofuran; Demethylmenaquinol; 2-Methoxy-6-all-trans-polyprenyl-1,4-benzoquinol; 5-Methoxy-2-methyl-3-(all-trans-polyprenyl)benzene-1,4-diol; 2,3-Epoxymenaquinone; 6-Geranylgeranyl-2-methylbenzene-1,4-diol; 6-Geranylgeranyl-2,3-dimethylbenzene-1,4-diol; 3-[(1-Carboxyvinyl)oxy]benzoate; 6-Amino-6-deoxyfutalosine; Demethylphylloquinol; 3-Demethylubiquinol; 2-Carboxy-1,4-naphthoquinone

## Modules complete in this genome
* Ubiquinone biosynthesis, eukaryotes, 4-hydroxybenzoate + polyprenyl-PP => ubiquinone (M00128)

## Related pathways
* Oxidative phosphorylation; Phenylalanine, tyrosine and tryptophan biosynthesis; Terpenoid backbone biosynthesis
